AGORA2 Aeromonas media ARB13: genome-scale metabolic model of Aeromonas media ARB13 (version 2.01)
AGORA2 reconstructs the metabolism of human-associated microbes: drafts from KBase/ModelSEED refined with the DEMETER pipeline (Heinken et al. 2023, PMID 36658342).

The model has 1483 reactions, 1274 metabolites and 751 genes. Metabolites by compartment: cytosol 1018, extracellular space 128, periplasm 128.

Subsystems (reactions, genes):
- Transport, periplasmatic: 279, 0
- Glycerophospholipid metabolism: 181, 26
- Exchange/demand reaction: 135, 109
- Fatty acid synthesis: 111, 19
- Nucleotide interconversion: 67, 44
- Valine, leucine, and isoleucine metabolism: 39, 33
- Cell wall biosynthesis: 35, 23
- Glycolysis/gluconeogenesis: 34, 38
- Lipopolysaccharide biosynthesis: 30, 18
- Arginine and proline metabolism: 24, 22
- Methionine and cysteine metabolism: 23, 18
- Pyrimidine synthesis: 23, 20
- Ubiquinone and other terpenoid-quinone biosynthesis: 22, 15
- Folate metabolism: 22, 21
- Reactions with no subsystem: 21, 18
- Citric acid cycle: 19, 23
- Pyruvate metabolism: 19, 27
- Glycine, serine, alanine, and threonine metabolism: 19, 25
- Pentose phosphate pathway: 19, 15
- Peptide metabolism: 18, 7
- NAD metabolism: 17, 14
- Histidine metabolism: 15, 15
- Terpenoid backbone biosynthesis: 15, 9
- Vitamin B6 metabolism: 13, 10
- Purine synthesis: 13, 12
- Starch and sucrose metabolism: 13, 9
- Phenylalanine metabolism: 13, 16
- Vitamin B12 metabolism: 12, 6
- Aminosugar metabolism: 12, 16
- Alanine and aspartate metabolism: 12, 15
- Pyrimidine catabolism: 12, 10
- CoA synthesis: 11, 9
- Vitamin B2 metabolism: 11, 14
- Purine catabolism: 10, 12
- Glutamate metabolism: 10, 13
- Tryptophan metabolism: 10, 10
- Propanoate metabolism: 9, 15
- Heme synthesis: 9, 11
- Glutathione metabolism: 8, 14
- Fatty acid oxidation: 8, 9
- Thiamine metabolism: 8, 7
- Butanoate metabolism: 7, 8
- Lysine metabolism: 7, 6
- Fructose and mannose metabolism: 7, 6
- Glyoxylate and dicarboxylate metabolism: 6, 9
- Urea cycle: 5, 7
- Biotin metabolism: 5, 7
- Galactose metabolism: 5, 10
- Sulfur metabolism: 5, 9
- Unassigned: 5, 3
- Pentose and glucuronate interconversions: 4, 5
- Tyrosine metabolism: 4, 7
- Beta-alanine metabolism: 4, 6
- Nucleotide salvage pathway: 4, 4
- Cholesterol metabolism: 4, 3
- Plant polysaccharide degradation: 3, 1
- Inositol phosphate metabolism: 3, 1
- Nitrogen metabolism: 3, 2
- ROS detoxification: 3, 7
- Nucleotide sugar metabolism: 2, 5
- tRNA Charging: 2, 3
- Tetrahydrobiopterin metabolism: 2, 2
- Drug metabolism: 2, 0
- Others: 2, 2
- Carbon fixation pathways in prokaryotes: 1, 5
- Aminobenzoate degradation: 1, 3
- Miscellaneous: 1, 2
- Biosynthesis of siderophore group nonribosomal peptides: 1, 2
- Benzoate degradation: 1, 2
- Oxidative phosphorylation: 1, 2
- Lipoate metabolism: 1, 2
- Selenoamino acid metabolism: 1, 1